MapMan bin: RNA processing > pre-mRNA splicing > spliceosome-associated non-snRNP factor activities
Species: Prasinoderma coloniale
Database: MapMan bin assignment (PLAZA 5.0)
Identifier: 16.2.6
Parent bin: RNA processing > pre-mRNA splicing
Child terms with annotated genes: RNA processing > pre-mRNA splicing > spliceosome-associated non-snRNP factor activities > SMU splicing factor complex (1); RNA processing > pre-mRNA splicing > spliceosome-associated non-snRNP factor activities > splicing factor (RS31/40/41) (1); RNA processing > pre-mRNA splicing > spliceosome-associated non-snRNP factor activities > splicing regulatory kinase (PRP4K) (1); RNA processing > pre-mRNA splicing > spliceosome-associated non-snRNP factor activities > splicing factor (SLU7) (1)

RNA processing > pre-mRNA splicing > spliceosome-associated non-snRNP factor activities > SMU splicing factor complex (1):
PRCOL_00002301

RNA processing > pre-mRNA splicing > spliceosome-associated non-snRNP factor activities > splicing factor (RS31/40/41) (1):
PRCOL_00002409

RNA processing > pre-mRNA splicing > spliceosome-associated non-snRNP factor activities > splicing regulatory kinase (PRP4K) (1):
PRCOL_00003126

RNA processing > pre-mRNA splicing > spliceosome-associated non-snRNP factor activities > splicing factor (SLU7) (1):
PRCOL_00004842
